Organism: secondary endosymbiont of Ctenarytaina eucalypti, genome GCF_000287335.1 (Gammaproteobacteria); 7 of 12 orthologous groups of one pathway present.

- ribA, GTP cyclohydrolase II (COG0807; EC 3.5.4.25): A359_RS00955 (WP_014887929.1, 199 aa)
- RibD1, Diaminohydroxyphosphoribosylaminopyrimidine deaminase (COG0117; EC 3.5.4.26): A359_RS00115 (WP_014887734.1, 375 aa)
- RibD2, 5-amino-6-(5-phosphoribosylamino)uracil reductase (COG1985; EC 1.1.1.193): A359_RS00115 (WP_014887734.1, 375 aa)
- RibB, 3,4-dihydroxy-2-butanone 4-phosphate synthase (COG0108; EC 4.1.99.12): A359_RS01040 (WP_014887957.1, 217 aa)
- RibE, 6,7-dimethyl-8-ribityllumazine synthase (COG0054; EC 2.5.1.78): A359_RS00110 (WP_014887733.1, 156 aa)
- RibC, Riboflavin synthase (COG0307; EC 2.5.1.9): A359_RS01035 (WP_014887956.1, 205 aa)
- RibF1, FAD synthase (COG0196; EC 2.7.7.2): A359_RS02245 (WP_044104530.1, 312 aa)
Not found in this genome: gch3 (COG2429), ArfB (COG1402), RibCA (COG1731), RifK (COG1339), RibL (COG0615)

Pathway or system: Riboflavin/FAD biosynthesis.
